Menaquinone biosynthesis in Candidatus Protofrankia datiscae Dg1

Genome GCF_000177615.2 (Actinomycetota); 8 of 12 orthologous groups present.

- MenH, 2-succinyl-6-hydroxy-2,4-cyclohexadiene-1-carboxylate synthase (COG0596; EC 4.2.99.20): FSYMDG_RS01450 (WP_013871857.1, 280 aa), FSYMDG_RS01870 (WP_013871937.1, 393 aa), FSYMDG_RS03775 (WP_237702972.1, 287 aa), FSYMDG_RS04695 (WP_013872440.1, 356 aa), FSYMDG_RS05605 (WP_013872624.1, 307 aa), FSYMDG_RS07695 (WP_043603216.1, 297 aa), FSYMDG_RS09305 (WP_013873294.1, 606 aa), FSYMDG_RS09445 (WP_013873317.1, 345 aa), FSYMDG_RS09950 (WP_013873397.1, 283 aa), FSYMDG_RS12780 (WP_013873868.1, 325 aa), FSYMDG_RS14945 (WP_237702774.1, 266 aa), FSYMDG_RS15850 (WP_050803562.1, 332 aa), FSYMDG_RS17775 (WP_013874767.1, 281 aa), FSYMDG_RS19305 (WP_013875074.1, 408 aa), FSYMDG_RS20630 (WP_013875322.1, 300 aa), FSYMDG_RS20785 (WP_237702895.1, 293 aa), FSYMDG_RS21205 (WP_013875428.1, 304 aa)
- MenE/FadK, O-succinylbenzoic acid-CoA ligase (COG0318; EC 6.2.1.26): FSYMDG_RS00915 (WP_013871749.1, 612 aa), FSYMDG_RS01795 (WP_043604446.1, 548 aa), FSYMDG_RS02095 (WP_237702948.1, 863 aa), FSYMDG_RS09075 (WP_013873252.1, 966 aa), FSYMDG_RS09785 (WP_241245630.1, 545 aa), FSYMDG_RS09810 (WP_013873369.1, 556 aa), FSYMDG_RS10040 (WP_013873413.1, 544 aa), FSYMDG_RS10150 (WP_013873434.1, 524 aa), FSYMDG_RS11680 (WP_013873691.1, 521 aa), FSYMDG_RS14270 (WP_013874119.1, 551 aa), FSYMDG_RS14385 (WP_013874137.1, 574 aa), FSYMDG_RS14795 (WP_013874213.1, 610 aa), FSYMDG_RS14815 (WP_050803546.1, 520 aa), FSYMDG_RS14930 (WP_013874239.1, 573 aa), FSYMDG_RS16525 (WP_258165240.1, 513 aa)
- MenB, 1,4-dihydroxy-2-naphthoyl-CoA synthase (COG0447; EC 4.1.3.36): FSYMDG_RS09900 (WP_013873386.1, 265 aa)
- FadM, 1,4-dihydroxy-2-naphthoyl-CoA hydrolase (COG0824; EC 3.1.2.28): FSYMDG_RS13290 (WP_013873954.1, 178 aa)
- MqnA, Chorismate dehydratase (COG1427; EC 4.2.1.151): FSYMDG_RS19820 (WP_043607177.1, 286 aa)
- Add, 6-amino-6-deoxyfutalosine deaminase (COG1816; EC 3.5.4.40): FSYMDG_RS03960 (WP_013872299.1, 357 aa), FSYMDG_RS04915 (WP_043602985.1, 363 aa), FSYMDG_RS19775 (WP_165001768.1, 395 aa)
- MtnN, Futalosine hydrolase (COG0775; EC 3.2.2.26): FSYMDG_RS00800 (WP_013871727.1, 315 aa), FSYMDG_RS07205 (WP_043603193.1, 392 aa)
- MqnD, 1,4-dihydroxy-6-naphtoate synthase (COG2107; EC 4.1.-.-): FSYMDG_RS00805 (WP_085948574.1, 278 aa)
Not found in this genome: MenF (COG1169), MenD (COG1165), MenC (COG1441), MenA (COG1575)
